A KEGG organism pathway
Organism: Serratia marcescens WW4 (Prokaryotes > Bacteria > Enterobacteria > Serratia)
Derived from the reference map by orthology, which does not show that the pathway is active here.

Reaction sequence 1:
1) Hydroxyproline <=> cis-4-Hydroxy-D-proline (R03296, EC 5.1.1.8). Catalysed by 4-hydroxyproline epimerase: SMWW4_v1c17880.
2) cis-4-Hydroxy-D-proline => 1-Pyrroline-4-hydroxy-2-carboxylate. cis-4-Hydroxy-D-proline + Acceptor <=> 1-Pyrroline-4-hydroxy-2-carboxylate + Reduced acceptor (R11428, EC 1.5.99.-). Catalysed by D-hydroxyproline dehydrogenase subunit beta: SMWW4_v1c17890; D-hydroxyproline dehydrogenase subunit alpha: SMWW4_v1c17910; D-hydroxyproline dehydrogenase subunit gamma: SMWW4_v1c17900.
3) 1-Pyrroline-4-hydroxy-2-carboxylate => 2,5-Dioxopentanoate. 1-Pyrroline-4-hydroxy-2-carboxylate + H2O <=> 2,5-Dioxopentanoate + Ammonia (R02280, EC 3.5.4.22). Catalysed by 1-pyrroline-4-hydroxy-2-carboxylate deaminase: SMWW4_v1c17860.
4) 2,5-Dioxopentanoate => 2-Oxoglutarate. 2,5-Dioxopentanoate + NADP+ + H2O <=> 2-Oxoglutarate + NADPH + H+ (R00264, EC 1.2.1.26). Catalysed by 2,5-dioxopentanoate dehydrogenase: SMWW4_v1c17850.

Reaction sequence 2 (genes listed for only part of it):
1) L-Histidine <=> D-Histidine. Reaction R12313. No gene is listed for this step.
2) D-Histidine => (2S)-2-Amino-4-{[(1R)-1-carboxy-2-(1H-imidazol-4-yl)ethyl]amino}butanoate. S-Adenosyl-L-methionine + D-Histidine <=> (2S)-2-Amino-4-{[(1R)-1-carboxy-2-(1H-imidazol-4-yl)ethyl]amino}butanoate + 5'-Methylthioadenosine (R12341, EC 2.5.1.152). Catalysed by histidine 2-aminobutanoyltransferase: SMWW4_v1c21340.
3) (2S)-2-Amino-4-{[(1R)-1-carboxy-2-(1H-imidazol-4-yl)ethyl]amino}butanoate => Staphylopine. Staphylopine + NADP+ + H2O <=> (2S)-2-Amino-4-{[(1R)-1-carboxy-2-(1H-imidazol-4-yl)ethyl]amino}butanoate + Pyruvate + NADPH + H+ (R12237, EC 1.5.1.52). Catalysed by staphylopine/pseudopaline/yersinopine dehydrogenase: SMWW4_v1c21330.

Further reactions:
* L-Arginine <=> D-Arginine (R00567, EC 5.1.1.10). Catalysed by amino-acid racemase: SMWW4_v1c35300.
* L-Alanine <=> D-Alanine (R00401, EC 5.1.1.1). Catalysed by alanine racemase: dadX (SMWW4_v1c27550), alr (SMWW4_v1c44170).
* D-Alanine => D-Alanyl-D-alanine. ATP + 2 D-Alanine <=> ADP + Orthophosphate + D-Alanyl-D-alanine (R01150, EC 6.3.2.4). Catalysed by D-alanine-D-alanine ligase: ddlB (SMWW4_v1c07490), ddlA (SMWW4_v1c13450).
* L-Glutamine <=> D-Glutamine (R00579, EC 5.1.1.10). Catalysed by amino-acid racemase: SMWW4_v1c35300.
* D-Glutamine => D-Glutamate. D-Glutamine + H2O <=> D-Glutamate + Ammonia (R01579, EC 3.5.1.2). Catalysed by glutaminase: yneH (SMWW4_v1c41420).
* D-Glutamate => UDP-N-acetylmuramoyl-L-alanyl-D-glutamate. ATP + UDP-N-acetylmuramoyl-L-alanine + D-Glutamate <=> ADP + Orthophosphate + UDP-N-acetylmuramoyl-L-alanyl-D-glutamate (R02783, EC 6.3.2.9). Catalysed by UDP-N-acetylmuramoylalanine--D-glutamate ligase: murD (SMWW4_v1c07450).
* N-Acetyl-D-glutamate <=> N-Acetyl-L-glutamate (R13097, EC 5.1.1.25). Catalysed by L-Ala-D/L-Glu epimerase / N-acetyl-D-glutamate racemase: ycjG (SMWW4_v1c26000).
* L-Glutamate <=> D-Glutamate (R00260, EC 5.1.1.3). Catalysed by glutamate racemase: murI (SMWW4_v1c46990).
* L-Serine <=> D-Serine (R00589, EC 5.1.1.10). Catalysed by amino-acid racemase: SMWW4_v1c35300.
* D-Serine <=> Pyruvate. D-Serine <=> Pyruvate + Ammonia (R00221, EC 4.3.1.18). Catalysed by D-serine dehydratase: dsdA (SMWW4_v1c24950).
* L-Ornithine <=> D-Ornithine (R00672, EC 5.1.1.10). Catalysed by amino-acid racemase: SMWW4_v1c35300.
* D-Phenylalanine => Phenylpyruvate. D-Phenylalanine + H2O + Quinone <=> Phenylpyruvate + Ammonia + Hydroquinone (R01374, EC 1.4.5.1). Catalysed by D-amino-acid dehydrogenase: dadA (SMWW4_v1c27560).
* L-Cysteine <=> D-Cysteine (R00903, EC 5.1.1.10). Catalysed by amino-acid racemase: SMWW4_v1c35300.
* D-Cysteine => Pyruvate. D-Cysteine + H2O <=> Hydrogen sulfide + Ammonia + Pyruvate (R01874, EC 4.4.1.15). Catalysed by D-cysteine desulfhydrase: dcyD (SMWW4_v1c29360).
* LL-2,6-Diaminoheptanedioate <=> meso-2,6-Diaminoheptanedioate (R02735, EC 5.1.1.7). Catalysed by diaminopimelate epimerase: dapF (SMWW4_v1c01910), SMWW4_v1c13710.
* meso-2,6-Diaminoheptanedioate => L-Lysine. meso-2,6-Diaminoheptanedioate <=> L-Lysine + CO2 (R00451, EC 4.1.1.20). Catalysed by diaminopimelate decarboxylase: lysA (SMWW4_v1c39560).
* L-Lysine <=> D-Lysine (R00460, EC 5.1.1.10). Catalysed by amino-acid racemase: SMWW4_v1c35300.
* Pseudopaline + NADP+ + H2O <=> N-[(3S)-3-Amino-3-carboxypropyl]-L-histidine + 2-Oxoglutarate + NADPH + H+ (R13703). Catalysed by staphylopine/pseudopaline/yersinopine dehydrogenase: SMWW4_v1c21330.

Compounds on the reference map, across all species:
Pyruvate; L-Glutamate; 2-Oxoglutarate; Oxaloacetate; Glycine; L-Alanine; L-Lysine; L-Aspartate; L-Arginine; L-Glutamine; L-Serine; L-Methionine; L-Ornithine; L-Phenylalanine; Acetaldehyde; L-Cysteine; D-Alanine; Putrescine; L-Histidine; L-Proline; Phenylpyruvate; L-Threonine; D-Glutamate; D-Aspartate; 5-Aminopentanoate; 2,5-Dioxopentanoate; D-Ornithine; N-Acetyl-L-glutamate; LL-2,6-Diaminoheptanedioate; meso-2,6-Diaminoheptanedioate; UDP-N-acetylmuramoyl-L-alanyl-D-glutamate; D-Lysine; D-Serine; D-Proline; D-Arginine; D-Cysteine; D-Glutamine; D-Threonine; D-Methionine; D-Alanyl-D-alanine; 5-Amino-2-oxopentanoic acid; Hydroxyproline; 4-Methylthio-2-oxobutanoic acid; Bacitracin; Cadaverine; D-Lombricine; 5-Oxo-D-proline; D-Phenylalanine; N-Phospho-D-lombricine; 6-Amino-2-oxohexanoate; 2-Amino-4-oxopentanoic acid; cis-4-Hydroxy-D-proline; 1-Pyrroline-2-carboxylate; 5-Guanidino-2-oxopentanoate; 5-D-Glutamyl-D-glutamyl-peptide; (2R,4S)-2,4-Diaminopentanoate; O-D-Alanyl-poly(ribitol phosphate); 1-Pyrroline-4-hydroxy-2-carboxylate; D-Alanyl-alanyl-poly(glycerolphosphate); (2R,5S)-2,5-Diaminohexanoate; N-Acetyl-D-phenylalanine; 2-Amino-5-oxohexanoate; Linatine; 2-Oxo-4-hydroxy-5-aminovalerate; Pyrrole-2-carboxylate; D-Histidine; Staphylopine; (2S)-2-Amino-4-{[(1R)-1-carboxy-2-(1H-imidazol-4-yl)ethyl]amino}butanoate; N-Acetyl-D-glutamate

This pathway is D-Amino acid metabolism - Serratia marcescens WW4.
KEGG pathway smw00470
Class: Metabolism > Metabolism of other amino acids

Modules complete in this genome:
* Hydroxyproline degradation, trans-4-hydroxy-L-proline => 2-oxoglutarate (M00948)

Related pathways:
* Glycolysis / Gluconeogenesis; Citrate cycle (TCA cycle); Alanine, aspartate and glutamate metabolism; Glycine, serine and threonine metabolism; Cysteine and methionine metabolism; Lysine biosynthesis; Lysine degradation; Arginine and proline metabolism; Histidine metabolism; Phenylalanine metabolism; Peptidoglycan biosynthesis; Pyruvate metabolism
